Pathway: Atrazine degradation - Erwinia sp. E602
KEGG pathway erwe00791
Organism: Erwinia sp. E602 (Prokaryotes > Bacteria > Enterobacteria > Erwinia)
Derived from the reference map by orthology, which does not show that the pathway is active here.
Class: Metabolism > Xenobiotics biodegradation and metabolism

## Reactions
* Urea => Urea-1-carboxylate. ATP + Urea + HCO3- <=> ADP + Orthophosphate + Urea-1-carboxylate (R00774, EC 6.3.4.6). Catalysed by urea/guanidine carboxylase: uca (GKQ23_18020).
* Urea-1-carboxylate => CO2. Urea-1-carboxylate + H2O <=> 2 CO2 + 2 Ammonia (R00005, EC 3.5.1.54). Catalysed by allophanate hydrolase: atzF (GKQ23_18015).
* ATP + Guanidine + HCO3- <=> ADP + Orthophosphate + Carboxyguanidine (R13626, EC 6.3.4.26). Catalysed by urea/guanidine carboxylase: uca.
